Enzyme classification > EC_5 isomerases > EC_5.4 intramolecular transferase
Spirodela polyrhiza, MapMan bin assignment (PLAZA 5.0)

Identifier: 50.5.4
Parent bin: Enzyme classification > EC_5 isomerases

Genes assigned to this bin (7):
- Spipo9G0045500
- Spipo13G0020800
- Spipo9G0045200
- Spipo4G0095000
- Spipo22G0022500
- Spipo17G0007000
- Spipo9G0045300
